L-histidine degradation into L-glutamate in Liquorilactobacillus ghanensis DSM 18630

Class: Amino-acid degradation. Proteins placed by automatic annotation (unreviewed entries).

Sub-pathway: N-formimidoyl-L-glutamate from L-histidine
Step 2 of 3: urocanate hydratase (EC 4.2.1.49). Genes: FC89_GL000429 (A0A0R1VVU7)
  4-imidazolone-5-propanoate = trans-urocanate + H2O [RHEA:13101]
Step 3 of 3: imidazolonepropionase (EC 3.5.2.7). Genes: FC89_GL000428 (A0A0R1VMR1)
  4-imidazolone-5-propanoate + H2O = N-formimidoyl-L-glutamate [RHEA:23660]
